One subsystem of AGORA2 Vibrio sinaloensis DSM 21326, a genome-scale metabolic model of Vibrio sinaloensis DSM 21326, version 2.01: 152 reactions and 104 genes.

1. Demand for ATP, Cytosolic
   ATP + H2O -> ADP + H+ + phosphate  (cytosol)

2. DNA replication
   -> DNA replication  (cytosol)
   Genes: RH45_RS12275 and RH45_RS03025 and RH45_RS12270 and RH45_RS19485 and RH45_RS12545 and unknown gene and RH45_RS06975 and RH45_RS01800 and unknown gene and RH45_RS20010 and RH45_RS10770 and RH45_RS06970 and unknown gene and RH45_RS21630 and unknown genes and RH45_RS21550 and RH45_RS19290 and unknown gene and (RH45_RS12090 or RH45_RS18760) and RH45_RS18710 and RH45_RS06985 and unknown gene

3. Protein biosynthesis
   -> Protein biosynthesis  (cytosol)
   Genes: RH45_RS01685 and RH45_RS00230 and RH45_RS09875 and RH45_RS14110 and RH45_RS00235 and RH45_RS10360 and RH45_RS07610 and RH45_RS00185 and RH45_RS09880 and RH45_RS21560 and RH45_RS00200 and RH45_RS18560 and RH45_RS00210 and RH45_RS02845 and RH45_RS07615 and RH45_RS18555 and RH45_RS02855 and RH45_RS00270 and RH45_RS06785 and RH45_RS07005 and RH45_RS11520 and RH45_RS19675 and RH45_RS03260 and RH45_RS14105 and RH45_RS00250 and RH45_RS00245 and RH45_RS01810 and RH45_RS14115 and RH45_RS02215 and RH45_RS01915 and RH45_RS00260 and (RH45_RS12180 or RH45_RS12540) and RH45_RS12100 and RH45_RS00275 and RH45_RS01690 and RH45_RS06790 and unknown gene and RH45_RS00215 and RH45_RS11070 and RH45_RS14260 and RH45_RS00205 and RH45_RS19095 and RH45_RS11515 and RH45_RS18660 and RH45_RS00220 and RH45_RS00255 and RH45_RS00265 and RH45_RS13180 and RH45_RS00225 and RH45_RS00240 and RH45_RS00300 and (RH45_RS19330 or RH45_RS01435) and RH45_RS07125 and RH45_RS00180 and unknown genes and RH45_RS02860 and RH45_RS19180 and RH45_RS00280 and RH45_RS01900 and RH45_RS13645 and RH45_RS12015 and RH45_RS07000 and RH45_RS03305 and RH45_RS00295 and RH45_RS00315 and RH45_RS06950 and RH45_RS11155 and RH45_RS18545 and RH45_RS11140 and RH45_RS20880 and RH45_RS00195 and unknown gene and (RH45_RS12185 or RH45_RS00290) and (RH45_RS12750 or RH45_RS21800) and RH45_RS00190 and RH45_RS00305

4. RNA transcription
   -> RNA transcription  (cytosol)
   Genes: RH45_RS14095 and RH45_RS21655 and RH45_RS05165 and RH45_RS01910 and RH45_RS00310 and unknown gene and RH45_RS00010 and RH45_RS01795 and unknown genes and RH45_RS18985 and RH45_RS14100 and RH45_RS06945

Boundary reactions, cytosol, leaves the system: 4-Hydroxy-benzyl alcohol; 5-deoxyribose; Hydroquinone.

Boundary reactions, cytosol, both ways: 4,5-dihydroxy-2,3-pentanedione; Produced biomass; Peptidoglycan polymer (n-1 subunits).

Boundary reactions, extracellular space, both ways: meso-2,6-Diaminoheptanedioate; 2-Hydroxyphenylacetate; 4-hydroxyphenylacetate; Acetate; Acetaldehyde; N-acetyl-D-glucosamine; Adenosine; Adenosylcobalamin; L-alanine; L-alanyl-L-aspartate; L-alanyl-L-glutamine; L-alanyl-L-glutamate; L-alanylglycine; L-alanyl-L-histidine; L-alanyl-L-leucine; L-alanyl-L-threonine; L-arabinose; Arbutin; L-arginine; L-aspartate; calcium(2+); Cob(I)alamin; Cob(II)alamin; Cadmium; cellobiose; L-cysteinylglycine; Choline; Citrate; Chloride; Carbon dioxide; Co2+; Cu2+; Cytidine; 2-deoxyadenosine; Deoxycytidine; laurate; Gemcitabine; 2,2-Difluorodeoxyuridine; Deoxyguanosine; Deoxyinosine; 2-deoxy-D-ribose; Deoxyuridine; Ethanol; Fe2+; Fe3+; Ferrichrome; Formate; D-Fructose; Fumarate; D-Galactose; galactitol; D-Glucosamine; glycolaldehyde; D-glucose; D-gluconate; L-glutamate; Glycine; Glycyl-L-asparagine; Glycyl-L-aspartate; glycine betaine; Glycerol; Glycerol 3-phosphate; Gly-Cys; Glycyl-L-glutamine; Glycyl-L-glutamate; Glycylleucine; Glycyl-L-methionine; Glycylphenylalanine; Glycylproline; Glycyl-L-tyrosine; proton; Water; Hexadecanoate (n-C16:0); Hg2+; L-histidine; Hypoxanthine; L-isoleucine; Indole; Inosine; potassium; D-lactate; L-lactate; Lactulose; L-leucine; L-lysine; L-malate; Maltose; Maltohexaose; maltotriose; D-Mannose; mannotriose (beta-1,4); Melibiose; D-Methionine; L-methionine; L-methionyl-L-alanine; L-methionine-R-sulfoxide; L-Methionine Sulfoxide; magnesium; Mn2+; D-Mannitol; Sodium; Ammonium; NMN; Nitrate; O2; octadecanoate (n-C18:0); Ornithine; oxalate(2-); Lead; L-phenylalanine; Protoheme; hydrogenphosphate; (R)-Pantothenate; Propionate; Diphosphate; Phenylpropanoate; L-proline; Putrescine; Pyruvate; R406; R788 (Fostamatinib); D-ribose; Salicin; D-glucitol; L-serine; Siroheme; sulfate; Spermidine; Succinate; Sucrose; Taurine; Thiamin; L-threonine; Thymidine; Trehalose; tetradecanoate (n-C14:0); L-tyrosine; uracil; Uridine; L-valine; Xanthine; Zinc.

Genes: RH45_RS12275, RH45_RS03025, RH45_RS12270, RH45_RS19485, RH45_RS12545, RH45_RS06975, RH45_RS01800, RH45_RS20010, RH45_RS10770, RH45_RS06970, RH45_RS21630, RH45_RS21550, RH45_RS19290, RH45_RS12090, RH45_RS18760, RH45_RS18710, RH45_RS06985, RH45_RS01685, RH45_RS00230, RH45_RS09875, RH45_RS14110, RH45_RS00235, RH45_RS10360, RH45_RS07610, RH45_RS00185, RH45_RS09880, RH45_RS21560, RH45_RS00200, RH45_RS18560, RH45_RS00210, RH45_RS02845, RH45_RS07615, RH45_RS18555, RH45_RS02855, RH45_RS00270, RH45_RS06785, RH45_RS07005, RH45_RS11520, RH45_RS19675, RH45_RS03260, RH45_RS14105, RH45_RS00250, RH45_RS00245, RH45_RS01810, RH45_RS14115, RH45_RS02215, RH45_RS01915, RH45_RS00260, RH45_RS12180, RH45_RS12540, RH45_RS12100, RH45_RS00275, RH45_RS01690, RH45_RS06790, RH45_RS00215, RH45_RS11070, RH45_RS14260, RH45_RS00205, RH45_RS19095, RH45_RS11515, RH45_RS18660, RH45_RS00220, RH45_RS00255, RH45_RS00265, RH45_RS13180, RH45_RS00225, RH45_RS00240, RH45_RS00300, RH45_RS19330, RH45_RS01435, RH45_RS07125, RH45_RS00180, RH45_RS02860, RH45_RS19180, RH45_RS00280, RH45_RS01900, RH45_RS13645, RH45_RS12015, RH45_RS07000, RH45_RS03305, RH45_RS00295, RH45_RS00315, RH45_RS06950, RH45_RS11155, RH45_RS18545, RH45_RS11140, RH45_RS20880, RH45_RS00195, RH45_RS12185, RH45_RS00290, RH45_RS12750, RH45_RS21800, RH45_RS00190, RH45_RS00305, RH45_RS14095, RH45_RS21655, RH45_RS05165, RH45_RS01910, RH45_RS00310, RH45_RS00010, RH45_RS01795, RH45_RS18985, RH45_RS14100, RH45_RS06945

Subsystem: Exchange/demand reaction